Pathway: Folate biosynthesis - Acidiferrobacter sp. SPIII_3
KEGG pathway acii00790
Organism: Acidiferrobacter sp. SPIII_3 (Prokaryotes > Bacteria > other Gammaproteobacteria > Acidiferrobacter)
Genes are placed on KEGG's reference pathway by orthology. The organism may not use every step.
Class: Metabolism > Metabolism of cofactors and vitamins

Tetrahydrofolate biosynthesis, GTP => THF (module M00126, complete in this genome):
Step 1: GTP => Formamidopyrimidine nucleoside triphosphate. GTP + H2O <=> Formamidopyrimidine nucleoside triphosphate (R00428, EC 3.5.4.16). Catalysed by GTP cyclohydrolase IB: C4901_04300.
Step 2: Formamidopyrimidine nucleoside triphosphate => 2,5-Diaminopyrimidine nucleoside triphosphate. Formamidopyrimidine nucleoside triphosphate + H2O <=> 2,5-Diaminopyrimidine nucleoside triphosphate + Formate (R05046, EC 3.5.4.16). Catalysed by GTP cyclohydrolase IB: C4901_04300.
Step 3: 2,5-Diaminopyrimidine nucleoside triphosphate <=> 2,5-Diamino-6-(5'-triphosphoryl-3',4'-trihydroxy-2'-oxopentyl)-amino-4-oxopyrimidine (R05048, EC 3.5.4.16). Catalysed by GTP cyclohydrolase IB: C4901_04300.
Step 4: 2,5-Diamino-6-(5'-triphosphoryl-3',4'-trihydroxy-2'-oxopentyl)-amino-4-oxopyrimidine => 7,8-Dihydroneopterin 3'-triphosphate. 7,8-Dihydroneopterin 3'-triphosphate + H2O <=> 2,5-Diamino-6-(5'-triphosphoryl-3',4'-trihydroxy-2'-oxopentyl)-amino-4-oxopyrimidine (R04639, EC 3.5.4.16). Catalysed by GTP cyclohydrolase IB: C4901_04300.
Step 5: 7,8-Dihydroneopterin 3'-triphosphate => Dihydroneopterin phosphate. 7,8-Dihydroneopterin 3'-triphosphate + H2O <=> Dihydroneopterin phosphate + Diphosphate (R04638, EC 3.6.1.67). Catalysed by dihydroneopterin triphosphate diphosphatase: C4901_13835.
Step 6: Dihydroneopterin phosphate => 7,8-Dihydroneopterin. Reaction R04621. No gene is listed for this step.
Step 7: 7,8-Dihydroneopterin => 6-(Hydroxymethyl)-7,8-dihydropterin. 7,8-Dihydroneopterin <=> Glycolaldehyde + 6-(Hydroxymethyl)-7,8-dihydropterin (R03504, EC 4.1.2.25). Catalysed by 7,8-dihydroneopterin aldolase/epimerase/oxygenase: folB (C4901_15790).
Step 8: 6-(Hydroxymethyl)-7,8-dihydropterin => 6-Hydroxymethyl-7,8-dihydropterin diphosphate. ATP + 6-(Hydroxymethyl)-7,8-dihydropterin <=> AMP + 6-Hydroxymethyl-7,8-dihydropterin diphosphate (R03503, EC 2.7.6.3). Catalysed by 2-amino-4-hydroxy-6-hydroxymethyldihydropteridine diphosphokinase: folK (C4901_11735).
Step 9: From the product of step 7: 6-(Hydroxymethyl)-7,8-dihydropterin => Dihydropteroate. 6-(Hydroxymethyl)-7,8-dihydropterin + 4-Aminobenzoate <=> Dihydropteroate + H2O (R03066, EC 2.5.1.15). Catalysed by dihydropteroate synthase: folP (C4901_04530).
Step 10: From the product of step 8: 6-Hydroxymethyl-7,8-dihydropterin diphosphate => Dihydropteroate. 6-Hydroxymethyl-7,8-dihydropterin diphosphate + 4-Aminobenzoate <=> Diphosphate + Dihydropteroate (R03067, EC 2.5.1.15). Catalysed by dihydropteroate synthase: folP.
Step 11: Dihydropteroate => Dihydrofolate. ATP + Dihydropteroate + L-Glutamate <=> ADP + Orthophosphate + Dihydrofolate (R02237, EC 6.3.2.12, 6.3.2.17). Catalysed by dihydrofolate synthase / folylpolyglutamate synthase: C4901_12795.
Step 12: Dihydrofolate <=> Tetrahydrofolate. Tetrahydrofolate + NAD+ <=> Dihydrofolate + NADH + H+ (R00936, EC 1.5.1.3). Catalysed by dihydrofolate reductase: C4901_08465. Alternatively: Tetrahydrofolate + NADP+ <=> Dihydrofolate + NADPH + H+ (R00939, EC 1.5.1.3). Catalysed by dihydrofolate reductase: C4901_08465.

PreQ1 biosynthesis, GTP => 7-Aminomethyl-7-deazaguanine (module M00988, complete in this genome):
Step 1: GTP => Formamidopyrimidine nucleoside triphosphate. Reaction R00428 (C4901_04300), as in step 1 of module M00126.
Step 2: Formamidopyrimidine nucleoside triphosphate => 2,5-Diaminopyrimidine nucleoside triphosphate. Reaction R05046 (C4901_04300), as in step 2 of module M00126.
Step 3: 2,5-Diaminopyrimidine nucleoside triphosphate => 2,5-Diamino-6-(5'-triphosphoryl-3',4'-trihydroxy-2'-oxopentyl)-amino-4-oxopyrimidine. Reaction R05048 (C4901_04300), as in step 3 of module M00126.
Step 4: 2,5-Diamino-6-(5'-triphosphoryl-3',4'-trihydroxy-2'-oxopentyl)-amino-4-oxopyrimidine => 7,8-Dihydroneopterin 3'-triphosphate. Reaction R04639 (C4901_04300), as in step 4 of module M00126.
Step 5: 7,8-Dihydroneopterin 3'-triphosphate => 6-Carboxy-5,6,7,8-tetrahydropterin. 7,8-Dihydroneopterin 3'-triphosphate + H2O <=> 6-Carboxy-5,6,7,8-tetrahydropterin + Acetaldehyde + Triphosphate (R09959, EC 4.1.2.50). Catalysed by 6-pyruvoyltetrahydropterin/6-carboxytetrahydropterin synthase: queD (C4901_04725).
Step 6: 6-Carboxy-5,6,7,8-tetrahydropterin => 7-Carboxy-7-carbaguanine. 6-Carboxy-5,6,7,8-tetrahydropterin <=> 7-Carboxy-7-carbaguanine + Ammonia (R10002, EC 4.3.99.3). Catalysed by 7-carboxy-7-deazaguanine synthase: C4901_13770.
Step 7: 7-Carboxy-7-carbaguanine => 7-Cyano-7-carbaguanine. 2 ATP + Ammonia + 7-Carboxy-7-carbaguanine <=> 2 AMP + 2 Diphosphate + 7-Cyano-7-carbaguanine (R09978, EC 6.3.4.20). Catalysed by 7-cyano-7-deazaguanine synthase: C4901_03905, queC (C4901_13765).
Step 8: 7-Cyano-7-carbaguanine => 7-Aminomethyl-7-carbaguanine. 7-Aminomethyl-7-carbaguanine + 2 NADP+ <=> 7-Cyano-7-carbaguanine + 2 NADPH + 2 H+ (R07605, EC 1.7.1.13). Catalysed by 7-cyano-7-deazaguanine reductase: C4901_07945.

Molybdenum cofactor biosynthesis, GTP => molybdenum cofactor (module M00880, complete in this genome):
Step 1: GTP => (8S)-3',8-Cyclo-7,8-dihydroguanosine 5'-triphosphate. GTP + S-Adenosyl-L-methionine + Reduced acceptor <=> (8S)-3',8-Cyclo-7,8-dihydroguanosine 5'-triphosphate + 5'-Deoxyadenosine + L-Methionine + Acceptor (R09394, EC 4.1.99.22). Catalysed by GTP 3',8-cyclase: moaA (C4901_09700), moaA (C4901_15075).
Step 2: (8S)-3',8-Cyclo-7,8-dihydroguanosine 5'-triphosphate => Precursor Z. (8S)-3',8-Cyclo-7,8-dihydroguanosine 5'-triphosphate + H2O <=> Precursor Z + Diphosphate (R11372, EC 4.6.1.17). Catalysed by cyclic pyranopterin monophosphate synthase: moaC (C4901_09695).
Step 3: Precursor Z => Molybdopterin. Precursor Z + 2 Thiocarboxy-[sulfur-carrier protein] <=> Molybdopterin + 2 Sulfur-carrier protein (R09395, EC 2.8.1.12). Catalysed by molybdopterin synthase catalytic subunit: C4901_09710.
Step 4: Molybdopterin => Adenylated molybdopterin. ATP + Molybdopterin <=> Diphosphate + Adenylated molybdopterin (R09726, EC 2.7.7.75). Catalysed by molybdopterin adenylyltransferase: moaB (C4901_16540).
Step 5: Adenylated molybdopterin => Molybdoenzyme molybdenum cofactor. Adenylated molybdopterin + Molybdate <=> Molybdoenzyme molybdenum cofactor + AMP + H2O (R09735, EC 2.10.1.1). Catalysed by molybdopterin molybdotransferase: C4901_16545.

Further reactions:
GTP => 2,5-Diamino-6-(5-phospho-D-ribosylamino)pyrimidin-4(3H)-one. GTP + 4 H2O <=> Formate + 2,5-Diamino-6-(5-phospho-D-ribosylamino)pyrimidin-4(3H)-one + 2 Orthophosphate (R00425, EC 3.5.4.25). Catalysed by 3,4-dihydroxy 2-butanone 4-phosphate synthase / GTP cyclohydrolase II: ribB (C4901_11325).
7,8-Dihydroneopterin 3'-triphosphate => 6-Pyruvoyltetrahydropterin. 7,8-Dihydroneopterin 3'-triphosphate <=> 6-Pyruvoyltetrahydropterin + Triphosphate (R04286, EC 4.2.3.12). Catalysed by 6-pyruvoyltetrahydropterin/6-carboxytetrahydropterin synthase: queD.
7,8-Dihydroneopterin => 7,8-Dihydroxanthopterin. 7,8-Dihydroneopterin + Oxygen <=> 7,8-Dihydroxanthopterin + Formate + Glycolaldehyde (R11037, EC 1.13.11.81). Catalysed by 7,8-dihydroneopterin aldolase/epimerase/oxygenase: folB.
7,8-Dihydroneopterin <=> 7,8-Dihydromonapterin (R11073, EC 5.1.99.8). Catalysed by 7,8-dihydroneopterin aldolase/epimerase/oxygenase: folB.
Dihydrofolate <=> Folate. Dihydrofolate + NAD+ <=> Folate + NADH + H+ (R02235, EC 1.5.1.3). Catalysed by dihydrofolate reductase: C4901_08465.
Folate => Tetrahydrofolate. Tetrahydrofolate + 2 NAD+ <=> Folate + 2 NADH + 2 H+ (R00937, EC 1.5.1.3). Catalysed by dihydrofolate reductase: C4901_08465.
Tetrahydrofolate <=> THF-L-glutamate. ATP + Tetrahydrofolate + L-Glutamate <=> ADP + Orthophosphate + THF-L-glutamate (R00942, EC 6.3.2.17). Catalysed by dihydrofolate synthase / folylpolyglutamate synthase: C4901_12795.
Folate => Tetrahydrofolate. Tetrahydrofolate + 2 NADP+ <=> Folate + 2 NADPH + 2 H+ (R00940, EC 1.5.1.3). Catalysed by dihydrofolate reductase: C4901_08465.
Dihydrofolate <=> Folate. Dihydrofolate + NADP+ <=> Folate + NADPH + H+ (R02236, EC 1.5.1.3). Catalysed by dihydrofolate reductase: C4901_08465.
4a-Hydroxytetrahydrobiopterin => Dihydrobiopterin. 4a-Hydroxytetrahydrobiopterin <=> Dihydrobiopterin + H2O (R04734, EC 4.2.1.96). Catalysed by 4a-hydroxytetrahydrobiopterin dehydratase: C4901_10540.
7,8-Dihydrobiopterin => Tetrahydrobiopterin. Tetrahydrobiopterin + NADP+ <=> 7,8-Dihydrobiopterin + NADPH + H+ (R11765, EC 1.5.1.3, 1.5.1.33). Catalysed by dihydrofolate reductase: C4901_08465; pteridine reductase: C4901_15825.
Molybdoenzyme molybdenum cofactor => Guanylyl molybdenum cofactor. Molybdoenzyme molybdenum cofactor + GTP <=> Guanylyl molybdenum cofactor + Diphosphate (R11581, EC 2.7.7.77). Catalysed by molybdenum cofactor guanylyltransferase: mobA (C4901_16550).
Molybdoenzyme molybdenum cofactor => Cytidylyl molybdenum cofactor. Molybdoenzyme molybdenum cofactor + CTP <=> Cytidylyl molybdenum cofactor + Diphosphate (R11582, EC 2.7.7.76). Catalysed by molybdenum cofactor cytidylyltransferase: C4901_12455.
4-Amino-4-deoxychorismate => 4-Aminobenzoate. 4-Amino-4-deoxychorismate <=> 4-Aminobenzoate + Pyruvate (R05553, EC 4.1.3.38). Catalysed by 4-amino-4-deoxychorismate lyase: pabC (C4901_08855).
Biopterin => Tetrahydrobiopterin. Tetrahydrobiopterin + 2 NADP+ <=> Biopterin + 2 NADPH + 2 H+ (R01812, EC 1.5.1.33). Catalysed by pteridine reductase: C4901_15825.
Biopterin => 7,8-Dihydrobiopterin. 7,8-Dihydrobiopterin + NADP+ <=> Biopterin + NADPH + H+ (R12644, EC 1.5.1.33). Catalysed by pteridine reductase: C4901_15825.
Chorismate => 4-Amino-4-deoxychorismate. Chorismate + 2 L-Glutamine + H2O <=> 4-Amino-4-deoxychorismate + 2 L-Glutamate + Ammonia (R12939, EC 2.6.1.123). Catalysed by 4-amino-4-deoxychorismate synthase (2-amino-4-deoxychorismate-forming) component I: C4901_08850.
THF-polyglutamate <=> THF-polyglutamate. ATP + THF-polyglutamate(n) + L-Glutamate <=> ADP + Orthophosphate + THF-polyglutamate(n+1) (R04241, EC 6.3.2.17). Catalysed by dihydrofolate synthase / folylpolyglutamate synthase: C4901_12795.

Modules complete in this genome:
Tetrahydrofolate biosynthesis, GTP => THF (M00126)
Molybdenum cofactor biosynthesis, GTP => molybdenum cofactor (M00880)
PreQ1 biosynthesis, GTP => 7-Aminomethyl-7-deazaguanine (M00988)
